1,6-anhydro-N-acetylmuramate degradation in Roseateles toxinivorans

Class: Amino-sugar metabolism. Proteins placed by automatic annotation (unreviewed entries).

Member: anhydro-N-acetylmuramic acid kinase (EC 2.7.1.170). Genes: anmK (DES47_10617, A0A4R6QKZ5)
  1,6-anhydro-N-acetyl-beta-muramate + ATP + H2O = N-acetyl-D-muramate 6-phosphate + ADP + H(+) [RHEA:24952]
Member: N-acetylmuramic acid 6-phosphate etherase (EC 4.2.1.126). Genes: murQ (DES47_11227, A0A4R6QGL3)
  N-acetyl-D-muramate 6-phosphate + H2O = N-acetyl-D-glucosamine 6-phosphate + (R)-lactate [RHEA:26410]
